Organism: Rosa chinensis

Inferred computationally, by protein orthology, from the curated rice pathway; names of forms and residue numbers follow that pathway's proteins.

Steps, following the curated links (steps without a link are placed after those that make their inputs):

1. Tyrosine aminotransferase
L-Tyr + 2OG → L-Glu + HPP
Compartment: cytosol
Catalyst: Homologues of aminotransferase / tyrosine transaminase, L-tyrosine:2-oxoglutarate transaminase activity (EC 2.6.1.5)
Where:
  L-Tyr = L-tyrosine zwitterion
  2OG = 2-oxoglutarate(2-)
  L-Glu = L-glutamate(1-)
  HPP = 3-(4-hydroxyphenyl)pyruvate
  Homologues of aminotransferase / tyrosine transaminase = any of LOC112188947, LOC112188948, RchiOBHm_Chr2g0127461, LOC112168180
Next: step 2

2. Conversion of HPP to HGTA
HPP + O2 → CO2 + HGTA
Compartment: cytosol
Catalyst: Homologues of 4-hydroxylphenyl pyruvate dehydrogenase/glyoxalase family protein, 4-hydroxyphenylpyruvate dioxygenase activity (EC 1.13.11.27)
Where:
  HGTA = homogentisate
  Homologues of 4-hydroxylphenyl pyruvate dehydrogenase/glyoxalase family protein = any of LOC121048780, LOC112186104
Next: step 3

3. Homogentisate 1,2-dioxygenase
O2 + HGTA → 4MAA
Compartment: cytosol
Catalyst: LOC112164615, homogentisate 1,2-dioxygenase activity (EC 1.13.11.5)
Where:
  4MAA = 4-maleylacetoacetate
Next: step 4

4. Maleylacetoacetate isomerase
4MAA → 4FAA
Compartment: cytosol
Catalyst: Homologues of glutathione S-transferase / maleylacetoacetate isomerase, maleylacetoacetate isomerase activity (EC 5.2.1.2)
Where:
  4FAA = 4-fumarylacetoacetate(2-)
  Homologues of glutathione S-transferase / maleylacetoacetate isomerase = any of LOC112177378, LOC112177379, RchiOBHm_Chr7g0218231
Next: step 5

5. Fumarylacetoacetase
H2O + 4FAA → fumarate + ACA
Compartment: mitochondrion
Catalyst: fumarylacetoacetase, fumarylacetoacetase activity (EC 3.7.1.2)
Where:
  fumarate = fumaric acid
  ACA = acetoacetic acid
  fumarylacetoacetase = any of LOC112198080, Homologues of fumarylacetoacetase
  Homologues of fumarylacetoacetase = any of LOC112193634, LOC112195287, LOC112164752

6. Tyrosine aminotransferase
L-Tyr [plastid] + 2OG [plastid stroma] → L-Glu [plastid stroma] + p-hydroxyphenylpyruvate [plastid]
Catalyst: LOC112186138 [plastid], L-tyrosine:2-oxoglutarate transaminase activity (EC 2.6.1.5)
Where:
  p-hydroxyphenylpyruvate = 4-hydroxyphenylpyruvic acid

Participating genes (15): LOC112164615, LOC112164752, LOC112168180, LOC112177378, LOC112177379, LOC112186104, LOC112186138, LOC112188947, LOC112188948, LOC112193634, LOC112195287, LOC112198080, LOC121048780, RchiOBHm_Chr2g0127461, RchiOBHm_Chr7g0218231

Pathway: tyrosine degradation I
Plant Reactome R-RCH-1119506

Parent pathway: Amino acid catabolism